Hydrogen sulfide biosynthesis in Aspergillus aculeatus ATCC 16872

Class: Sulfur metabolism. Proteins placed by automatic annotation (unreviewed entries).

Sub-pathway: sulfite from sulfate
Step 1 of 3: sulfate adenylyltransferase (EC 2.7.7.4); adenylyl-sulfate kinase (EC 2.7.1.25). Genes: MET3 (ASPACDRAFT_77612, A0A1L9WWZ4)
  sulfate + ATP + H(+) = adenosine 5'-phosphosulfate + diphosphate [RHEA:18133]
  adenosine 5'-phosphosulfate + ATP = 3'-phosphoadenylyl sulfate + ADP + H(+) [RHEA:24152]
Step 2 of 3: adenylyl-sulfate kinase (EC 2.7.1.25). Genes: ASPACDRAFT_60176 (A0A1L9WVY6)
  adenosine 5'-phosphosulfate + ATP = 3'-phosphoadenylyl sulfate + ADP + H(+) [RHEA:24152]
